Lipid A biosynthesis in Ferruginibacter albus KIS38-8

Genome GCF_020042285.1 (Bacteroidota); 9 of 9 orthologous groups present.

- LpxA, Acyl-[acyl carrier protein]--UDP-N-acetylglucosamine O-acyltransferase (COG1043; EC 2.3.1.129): K9M53_RS01615 (WP_224017343.1, 265 aa)
- LpxC, UDP-3-O-acyl-N-acetylglucosamine deacetylase (COG0774; EC 3.5.1.108): K9M53_RS01620 (WP_224017345.1, 468 aa)
- LpxD, UDP-3-O-[3-hydroxymyristoyl] glucosamine N-acyltransferase (COG1044; EC 2.3.1.191): K9M53_RS01625 (WP_224017347.1, 346 aa), K9M53_RS15060 (WP_224016473.1, 313 aa)
- LpxB, Lipid A disaccharide synthetase (COG0763; EC 2.4.1.182): K9M53_RS03130 (WP_224017903.1, 369 aa)
- LpxK, Tetraacyldisaccharide-1-P 4'-kinase (Lipid A 4'-kinase) (COG1663; EC 2.7.1.130): K9M53_RS08565 (WP_224013836.1, 350 aa)
- KdsA, 3-deoxy-D-manno-octulosonic acid (KDO) 8-phosphate synthase (COG2877; EC 2.5.1.55): K9M53_RS12220 (WP_224015255.1, 278 aa)
- KdsB, CMP-2-keto-3-deoxyoctulosonic acid synthetase (COG1212; EC 2.7.7.38): K9M53_RS12205 (WP_224015249.1, 243 aa)
- KdtA, 3-deoxy-D-manno-octulosonic-acid transferase (COG1519; EC 2.4.99.12;EC 2.4.99.13): K9M53_RS12225 (WP_224015257.1, 410 aa)
- LpxP, Palmitoleoyl-ACP: Kdo2-lipid-IV acyltransferase (COG1560; EC 2.3.1.242): K9M53_RS14430 (WP_224016201.1, 292 aa)
